Organism: Fragaria vesca
Source: MapMan bin assignment (PLAZA 5.0)

Genes assigned to this bin (3):
- FvH4_5g04670
- FvH4_5g07600
- FvH4_7g10410

MapMan bin: Nucleotide metabolism > deoxynucleotides > salvage pathway > nucleoside diphosphate kinase
Identifier: 6.3.2.4
Parent bin: Nucleotide metabolism > deoxynucleotides > salvage pathway
